Phenylalanine metabolism - Nothobranchius furzeri (turquoise killifish)
KEGG pathway nfu00360
Organism: Nothobranchius furzeri (turquoise killifish) (Eukaryotes > Animals > Fishes > other Teleostei)
Genes are placed on KEGG's reference pathway by orthology. The organism may not use every step.
Class: Metabolism > Amino acid metabolism

Reactions:
- Phenylpyruvate <=> L-Phenylalanine. L-Phenylalanine + 2-Oxoglutarate <=> Phenylpyruvate + L-Glutamate (R00694, EC 2.6.1.1, 2.6.1.5). Catalysed by tyrosine aminotransferase: tat (107389299); aspartate aminotransferase, cytoplasmic: got1 (107375677), 107382402; aspartate aminotransferase, mitochondrial: got2b (107381338).
- Phenylpyruvate => 2-Hydroxyphenylacetate. Phenylpyruvate + Oxygen <=> 2-Hydroxyphenylacetate + CO2 (R01372, EC 1.13.11.27). Catalysed by 4-hydroxyphenylpyruvate dioxygenase: hpda (107387043), hpdb (107393663).
- Phenylacetaldehyde <=> Phenylacetic acid. Phenylacetaldehyde + NAD+ + H2O <=> Phenylacetic acid + NADH + H+ (R02536, EC 1.2.1.5). Catalysed by aldehyde dehydrogenase (NAD(P)+): aldh3b1 (107391596), aldh3b4 (107393834).
- Phenylacetaldehyde <=> Phenylacetic acid. Phenylacetaldehyde + NADP+ + H2O <=> Phenylacetic acid + NADPH + H+ (R02537, EC 1.2.1.5). Catalysed by aldehyde dehydrogenase (NAD(P)+): aldh3b1, aldh3b4.
- Phenylpyruvate <=> 2-Hydroxy-3-phenylpropenoate (R01378, EC 5.3.2.1). Catalysed by phenylpyruvate tautomerase: mif (107372730).
- L-Phenylalanine => Phenylpyruvate. L-Phenylalanine + H2O + Oxygen <=> Phenylpyruvate + Ammonia + Hydrogen peroxide (R00689, EC 1.4.3.2). Catalysed by L-amino-acid oxidase: 107374444, 107374445, il4i1 (107380798).
- L-Phenylalanine => Phenethylamine. L-Phenylalanine <=> Phenethylamine + CO2 (R00699, EC 4.1.1.28). Catalysed by aromatic-L-amino-acid/L-tryptophan decarboxylase: ddc (107378764).
- Phenethylamine <=> Phenylacetaldehyde. Phenethylamine + Oxygen + H2O <=> Phenylacetaldehyde + Ammonia + Hydrogen peroxide (R02613, EC 1.4.3.21, 1.4.3.4). Catalysed by monoamine oxidase: maoa (107389517), 107396270, 107396981; primary-amine oxidase: aoc2 (107391824).
- L-Phenylalanine => L-Tyrosine. Tetrahydrobiopterin + L-Phenylalanine + Oxygen <=> Dihydrobiopterin + L-Tyrosine + H2O (R01795, EC 1.14.16.1). Catalysed by phenylalanine-4-hydroxylase: pah (107386776).
